2041044.6 (emmamglass/ProbioticsAndWomensHealth): One carbon pool by folate
Organism: Eubacterium maltosivorans
11 reactions and 15 genes.
The model file names no subsystems; reactions are grouped by the subsystem or pathway that their identifiers have in BiGG, VMH, KEGG or MetaCyc, so a group may be only a fragment of its pathway.
Gene identifiers with a prefix, such as emt:CPZ25_016630, appear to be sequence matches in KEGG and can belong to other species.

- 5-Formyltetrahydrofolate + ATP => 5-10-Methenyltetrahydrofolate + ADP + Phosphate in the cytosol. 5-Formyltetrahydrofolate Cyclo-Ligase (EC 6.3.3.2), encoded by emt:CPZ25_016630 or lpil:LIP_0154.
- H+ + 10-Formyltetrahydrofolate <=> H2O + 5-10-Methenyltetrahydrofolate in the cytosol. Methenyltetrahydrofolate Cyclohydrolase (EC 3.5.4.9), encoded by elm:ELI_0374.
- NADPH + 5-10-Methenyltetrahydrofolate <=> NADP + 5-10-Methylenetetrahydrofolate in the cytosol. Methylenetetrahydrofolate Dehydrogenase (Nadp+) (EC 1.5.1.5), encoded by elm:ELI_0374.
- NADH + H+ + 5-10-Methylenetetrahydrofolate <=> 5-Methyltetrahydrofolate + NAD in the cytosol. 5-Methyltetrahydrofolate:Nad+ Oxidoreductase (EC 1.5.1.20), encoded by tid:Thein_1161 or emt:CPZ25_004245 or bbar:RHAL1_02630 or emt:CPZ25_011925.
- NADPH + H+ + 5-10-Methylenetetrahydrofolate <=> NADP + 5-Methyltetrahydrofolate in the cytosol. 5,10-methylenetetrahydrofolate reductase (FADH)-(NADP) (EC 1.5.1.20), encoded by tid:Thein_1161 or emt:CPZ25_004245 or bbar:RHAL1_02630 or emt:CPZ25_011925.
- 2 H+ + Tetrahydrofolate + N-Formyl-GAR <=> H2O + 5-10-Methenyltetrahydrofolate + GAR in the cytosol. N2-Formyl-N1-(5-phospho-D-ribosyl)glycinamide formyltransferase (EC 2.1.2.2), encoded by emt:CPZ25_008240.
- 5-Formiminotetrahydrofolate + 2 H+ <=> NH3 + 5-10-Methenyltetrahydrofolate in the cytosol. 5-Formiminotetrahydrofolate ammonia-lyase (cyclizing) (EC 4.3.1.4), encoded by acf:AciM339_1462.
- H+ + 5-Formyltetrahydrofolate => H2O + 5-10-Methenyltetrahydrofolate in the cytosol. RXN-6321 (EC 2.1.2.10), encoded by elm:ELI_0269.
- L-Glutamate + 5-Formyltetrahydrofolate => N-Formyl-L-glutamate + H+ + Tetrahydrofolate in the cytosol. 5-Formyltetrahydrofolate:L-glutamate N-formiminotransferase (EC 2.1.2.5), encoded by acf:AciM339_1462.
- 10-Formyltetrahydrofolate + L-Methionyl-tRNA <=> Tetrahydrofolate + N-Formylmethionyl-tRNA + H+ in the cytosol. 10-Formyltetrahydrofolate:L-methionyl-tRNA N-formyltransferase (EC 2.1.2.9), encoded by tmr:Tmar_0918 or emt:CPZ25_006700 or ean:Eab7_1776.
- ATP + Formate + Tetrahydrofolate <=> ADP + Phosphate + 10-Formyltetrahydrofolate in the cytosol. Formate--Tetrahydrofolate Ligase (EC 6.3.4.3), encoded by asac:ATHSA_0965 or emt:CPZ25_011945.